Oxidoreductases: acting on superoxide as acceptor (EC 1.15) in the metabolic network rhea_CAEEL of Caenorhabditis elegans

- superoxide dismutase: 2 superoxide + 2 H(+) <=> H2O2 + O2 [generic compartment 1]. Genes: sod-1 or sod-4 or sod-2 or sod-3. EC 1.15.1.1
